# D-Amino acid metabolism - Alteromonas sp. Mac2
KEGG pathway alz00470
Organism: Alteromonas sp. Mac2 (Prokaryotes > Bacteria > other Gammaproteobacteria > Alteromonas)
Derived from the reference map by orthology, which does not show that the pathway is active here.
Class: Metabolism > Metabolism of other amino acids

Reactions
- cis-4-Hydroxy-D-proline => 1-Pyrroline-4-hydroxy-2-carboxylate. cis-4-Hydroxy-D-proline + Oxygen <=> 1-Pyrroline-4-hydroxy-2-carboxylate + Hydrogen peroxide (R04221, EC 1.4.3.3). Catalysed by D-amino-acid oxidase: AV940_11820.
- D-Ornithine => 5-Amino-2-oxopentanoic acid. D-Ornithine + H2O + Oxygen <=> 5-Amino-2-oxopentanoic acid + Ammonia + Hydrogen peroxide (R02457, EC 1.4.3.3). Catalysed by D-amino-acid oxidase: AV940_11820.
- D-Ornithine <=> 5-Amino-2-oxopentanoic acid. D-Ornithine + 2-Oxo acid <=> 5-Amino-2-oxopentanoic acid + D-Amino acid (R02459, EC 2.6.1.21). Catalysed by D-alanine transaminase: AV940_06140.
- D-Arginine => 5-Guanidino-2-oxopentanoate. D-Arginine + H2O + Oxygen <=> 5-Guanidino-2-oxopentanoate + Ammonia + Hydrogen peroxide (R02923, EC 1.4.3.3). Catalysed by D-amino-acid oxidase: AV940_11820.
- D-Arginine <=> 5-Guanidino-2-oxopentanoate. D-Arginine + 2-Oxo acid <=> 5-Guanidino-2-oxopentanoate + D-Amino acid (R02924, EC 2.6.1.21). Catalysed by D-alanine transaminase: AV940_06140.
- L-Arginine <=> D-Arginine (R00567, EC 5.1.1.10). Catalysed by amino-acid racemase: AV940_19190.
- L-Alanine <=> D-Alanine (R00401, EC 5.1.1.1). Catalysed by alanine racemase: AV940_02560.
- D-Alanine <=> Pyruvate. D-Alanine + 2-Oxoglutarate <=> Pyruvate + D-Glutamate (R01148, EC 2.6.1.21). Catalysed by D-alanine transaminase: AV940_06140.
- D-Alanine => D-Alanyl-D-alanine. ATP + 2 D-Alanine <=> ADP + Orthophosphate + D-Alanyl-D-alanine (R01150, EC 6.3.2.4). Catalysed by D-alanine-D-alanine ligase: AV940_15045.
- D-Alanine <=> Pyruvate. D-Amino acid + Pyruvate <=> 2-Oxo acid + D-Alanine (R01344, EC 2.6.1.21). Catalysed by D-alanine transaminase: AV940_06140.
- L-Glutamine <=> D-Glutamine (R00579, EC 5.1.1.10). Catalysed by amino-acid racemase: AV940_19190.
- D-Glutamine => D-Glutamate. D-Glutamine + H2O <=> D-Glutamate + Ammonia (R01579, EC 3.5.1.2). Catalysed by glutaminase: AV940_13430.
- D-Glutamate => UDP-N-acetylmuramoyl-L-alanyl-D-glutamate. ATP + UDP-N-acetylmuramoyl-L-alanine + D-Glutamate <=> ADP + Orthophosphate + UDP-N-acetylmuramoyl-L-alanyl-D-glutamate (R02783, EC 6.3.2.9). Catalysed by UDP-N-acetylmuramoylalanine--D-glutamate ligase: AV940_15065.
- L-Serine <=> D-Serine (R00589, EC 5.1.1.10). Catalysed by amino-acid racemase: AV940_19190.
- L-Ornithine <=> D-Ornithine (R00672, EC 5.1.1.10). Catalysed by amino-acid racemase: AV940_19190.
- D-Phenylalanine <=> Phenylpyruvate. D-Phenylalanine + 2-Oxoglutarate <=> Phenylpyruvate + D-Glutamate (R01582, EC 2.6.1.21). Catalysed by D-alanine transaminase: AV940_06140.
- L-Cysteine <=> D-Cysteine (R00903, EC 5.1.1.10). Catalysed by amino-acid racemase: AV940_19190.
- D-Proline => 1-Pyrroline-2-carboxylate. D-Proline + Oxygen <=> 1-Pyrroline-2-carboxylate + Hydrogen peroxide (R02894, EC 1.4.3.3). Catalysed by D-amino-acid oxidase: AV940_11820.
- LL-2,6-Diaminoheptanedioate <=> meso-2,6-Diaminoheptanedioate (R02735, EC 5.1.1.7). Catalysed by diaminopimelate epimerase: dapF (AV940_01080).
- meso-2,6-Diaminoheptanedioate => L-Lysine. meso-2,6-Diaminoheptanedioate <=> L-Lysine + CO2 (R00451, EC 4.1.1.20). Catalysed by diaminopimelate decarboxylase: AV940_01085.
- L-Lysine <=> D-Lysine (R00460, EC 5.1.1.10). Catalysed by amino-acid racemase: AV940_19190.
- D-Lysine => 6-Amino-2-oxohexanoate. D-Lysine + 2-Oxo acid <=> 6-Amino-2-oxohexanoate + D-Amino acid (R02851, EC 2.6.1.21). Catalysed by D-alanine transaminase: AV940_06140.

Compounds on the reference map, across all species
Pyruvate; L-Glutamate; 2-Oxoglutarate; Oxaloacetate; Glycine; L-Alanine; L-Lysine; L-Aspartate; L-Arginine; L-Glutamine; L-Serine; L-Methionine; L-Ornithine; L-Phenylalanine; Acetaldehyde; L-Cysteine; D-Alanine; Putrescine; L-Histidine; L-Proline; Phenylpyruvate; L-Threonine; D-Glutamate; D-Aspartate; 5-Aminopentanoate; 2,5-Dioxopentanoate; D-Ornithine; N-Acetyl-L-glutamate; LL-2,6-Diaminoheptanedioate; meso-2,6-Diaminoheptanedioate; UDP-N-acetylmuramoyl-L-alanyl-D-glutamate; D-Lysine; D-Serine; D-Proline; D-Arginine; D-Cysteine; D-Glutamine; D-Threonine; D-Methionine; D-Alanyl-D-alanine; 5-Amino-2-oxopentanoic acid; Hydroxyproline; 4-Methylthio-2-oxobutanoic acid; Bacitracin; Cadaverine; D-Lombricine; 5-Oxo-D-proline; D-Phenylalanine; N-Phospho-D-lombricine; 6-Amino-2-oxohexanoate; 2-Amino-4-oxopentanoic acid; cis-4-Hydroxy-D-proline; 1-Pyrroline-2-carboxylate; 5-Guanidino-2-oxopentanoate; 5-D-Glutamyl-D-glutamyl-peptide; (2R,4S)-2,4-Diaminopentanoate; O-D-Alanyl-poly(ribitol phosphate); 1-Pyrroline-4-hydroxy-2-carboxylate; D-Alanyl-alanyl-poly(glycerolphosphate); (2R,5S)-2,5-Diaminohexanoate; N-Acetyl-D-phenylalanine; 2-Amino-5-oxohexanoate; Linatine; 2-Oxo-4-hydroxy-5-aminovalerate; Pyrrole-2-carboxylate; D-Histidine; Staphylopine; (2S)-2-Amino-4-{[(1R)-1-carboxy-2-(1H-imidazol-4-yl)ethyl]amino}butanoate; N-Acetyl-D-glutamate

Related pathways
- Glycolysis / Gluconeogenesis; Citrate cycle (TCA cycle); Alanine, aspartate and glutamate metabolism; Glycine, serine and threonine metabolism; Cysteine and methionine metabolism; Lysine biosynthesis; Lysine degradation; Arginine and proline metabolism; Histidine metabolism; Phenylalanine metabolism; Peptidoglycan biosynthesis; Pyruvate metabolism
